One subsystem of EMBL GEMs Mycobacterium gordonae DSM 44160, a genome-scale metabolic model of Mycobacterium gordonae DSM 44160: 3 reactions.
The model file names no subsystems; reactions are grouped by the subsystem or pathway that their identifiers have in BiGG, VMH, KEGG or MetaCyc, so a group may be only a fragment of its pathway.

- Alpha-D-Galactose 1-phosphate + H+ + UTP <=> Diphosphate + UDPgalactose in the cytosol. Galactose 1 phosphate uridylyltransferase (EC 2.7.7.64), no gene assigned.
- H2O + Tryptophanyl-beta-D-glucuronide => D-Glucuronate + H+ + L-Tryptophan in the cytosol. Beta-glucuronidase (tryptophanyl), no gene assigned.
- L-Tryptophan + UDP-D-glucuronate <=> UDP + Tryptophanyl-beta-D-glucuronide in the cytosol. Glucuronosyltransferase (tryptophanyl), no gene assigned.

Subsystem: Galactose metabolism